Organism: Aquilegia oxysepala
Source: MapMan bin assignment (PLAZA 5.0)

Genes assigned to this bin (1):
- Aqoxy5G01924

MapMan bin: Coenzyme metabolism > phylloquinone biosynthesis > 1,4-dihydroxy-2-naphtoate-phytyltransferase (MenA/ABC4)
Identifier: 7.14.7
Parent bin: Coenzyme metabolism > phylloquinone biosynthesis
